Regulon: Dca244 targets
Species: Dianthus caryophyllus
Database: PlantRegMap
Method: promoter scan with the factor's binding motif, no further support

Genes with the motif in their promoter (1050):
Dca10384, Dca22181, Dca47353, Dca19434, Dca58740, Dca1790, Dca16787, Dca56413, Dca56216, Dca23273, Dca38814, Dca34640, Dca20480, Dca18722, Dca46554, Dca58596, Dca8077, Dca62306, Dca29376, Dca48804, Dca53867, Dca23688, Dca55242, Dca59723, Dca44756,
Dca13850, Dca24631, Dca45929, Dca53233, Dca10493, Dca45758, Dca43122, Dca25962, Dca2981, Dca24048, Dca61357, Dca57809, Dca54381, Dca5605, Dca15315, Dca60151, Dca19668, Dca48565, Dca42424, Dca37443, Dca53909, Dca26248, Dca9665, Dca5865, Dca43127,
Dca2511, Dca17764, Dca36675, Dca34707, Dca33232, Dca23803, Dca50486, Dca44583, Dca60646, Dca2773, Dca55397, Dca22210, Dca34443, Dca53154, Dca40915, Dca61149, Dca49330, Dca455, Dca43970, Dca22165, Dca57113, Dca1399, Dca57714, Dca3123, Dca24798,
Dca45353, Dca4557, Dca61824, Dca19501, Dca14243, Dca10177, Dca46673, Dca6781, Dca24968, Dca18005, Dca11937, Dca18178, Dca16046, Dca55977, Dca39047, Dca11184, Dca53307, Dca42786, Dca47458, Dca28953, Dca43643, Dca58407, Dca3014, Dca60532, Dca59219,
Dca57743, Dca2740, Dca12405, Dca48977, Dca45546, Dca31664, Dca15931, Dca25984, Dca9450, Dca31727, Dca61948, Dca14416, Dca42221, Dca55707, Dca22738, Dca29810, Dca54735, Dca58451, Dca22398, Dca20509, Dca62414, Dca41436, Dca13666, Dca38134, Dca26652,
Dca38168, Dca7850, Dca1556, Dca29462, Dca17508, Dca5365, Dca30777, Dca25983, Dca14257, Dca46243, Dca6548, Dca60282, Dca27820, Dca22766, Dca33697, Dca29837, Dca14888, Dca25350, Dca57369, Dca60393, Dca17241, Dca9781, Dca33998, Dca492, Dca43124,
Dca34861, Dca16710, Dca22451, Dca16997, Dca15756, Dca24431, Dca58880, Dca59838, Dca3026, Dca61315, Dca21021, Dca14676, Dca41969, Dca57316, Dca1554, Dca22559, Dca14480, Dca3832, Dca6241, Dca55409, Dca49673, Dca24806, Dca13557, Dca46891, Dca31342,
Dca52285, Dca39978, Dca5983, Dca24013, Dca43278, Dca54822, Dca44587, Dca26699, Dca16270, Dca1907, Dca54350, Dca7258, Dca9166, Dca60920, Dca13157, Dca5920, Dca40705, Dca17889, Dca59072, Dca48242, Dca21212, Dca17270, Dca19815, Dca13783, Dca56010,
Dca11847, Dca54969, Dca49310, Dca61263, Dca22856, Dca14892, Dca59385, Dca5941, Dca20551, Dca48357, Dca30599, Dca34040, Dca53592, Dca41009, Dca57373, Dca34994, Dca6125, Dca21619, Dca36257, Dca53348, Dca43571, Dca17785, Dca60552, Dca47808, Dca60925,
Dca7250, Dca130, Dca24735, Dca59511, Dca59400, Dca16256, Dca9038, Dca4579, Dca34402, Dca44894, Dca39969, Dca43992, Dca36968, Dca23647, Dca48658, Dca32918, Dca40858, Dca5915, Dca10045, Dca41376, Dca50441, Dca3057, Dca41470, Dca10151, Dca40286,
Dca27137, Dca4971, Dca40291, Dca20898, Dca32703, Dca25188, Dca25, Dca58112, Dca2639, Dca22422, Dca28704, Dca24203, Dca853, Dca24304, Dca10552, Dca44126, Dca4945, Dca28609, Dca31535, Dca15300, Dca5848, Dca21760, Dca25297, Dca1116, Dca25734,
Dca54545, Dca6799, Dca43566, Dca30872, Dca50431, Dca51628, Dca18193, Dca54252, Dca40267, Dca56609, Dca38916, Dca50202, Dca28885, Dca55861, Dca30339, Dca16302, Dca3945, Dca10999, Dca30804, Dca58245, Dca25508, Dca45062, Dca18525, Dca45019, Dca522,
Dca5685, Dca29016, Dca56991, Dca11242, Dca61277, Dca521, Dca56564, Dca25203, Dca46128, Dca50285, Dca55596, Dca19634, Dca46341, Dca23604, Dca38869, Dca17238, Dca49054, Dca13665, Dca15266, Dca6515, Dca31776, Dca26768, Dca20685, Dca37980, Dca54502,
Dca16958, Dca51669, Dca38046, Dca46129, Dca30232, Dca58520, Dca37279, Dca21867, Dca34233, Dca42435, Dca42917, Dca54577, Dca60628, Dca42127, Dca50117, Dca20459, Dca54287, Dca10305, Dca59463, Dca14314, Dca53389, Dca14040, Dca6463, Dca40696, Dca21801,
Dca9481, Dca16700, Dca29783, Dca15764, Dca57067, Dca17604, Dca19904, Dca61312, Dca32951, Dca21609, Dca54234, Dca5086, Dca49687, Dca6356, Dca40399, Dca11254, Dca35661, Dca5523, Dca43414, Dca25919, Dca21829, Dca9345, Dca5936, Dca244, Dca9460,
Dca36695, Dca57532, Dca62566, Dca1847, Dca14198, Dca51312, Dca50768, Dca7999, Dca47104, Dca23292, Dca25518, Dca38921, Dca40547, Dca24465, Dca26514, Dca52233, Dca14473, Dca59712, Dca23364, Dca20691, Dca52909, Dca41569, Dca13560, Dca31147, Dca47504,
Dca51697, Dca37826, Dca52549, Dca11986, Dca20611, Dca60707, Dca44618, Dca38708, Dca19700, Dca22575, Dca37213, Dca50118, Dca40405, Dca9726, Dca22558, Dca43141, Dca44680, Dca24508, Dca45891, Dca6240, Dca17140, Dca17210, Dca3751, Dca47428, Dca16468,
Dca18549, Dca17295, Dca55933, Dca60677, Dca36500, Dca28447, Dca13476, Dca42117, Dca11993, Dca18119, Dca40981, Dca31104, Dca15602, Dca52016, Dca34687, Dca42691, Dca9509, Dca42653, Dca34001, Dca53697, Dca11500, Dca20641, Dca39246, Dca27384, Dca55194,
Dca45338, Dca8972, Dca44083, Dca50251, Dca29049, Dca22232, Dca9188, Dca51668, Dca25392, Dca27312, Dca38868, Dca39157, Dca39258, Dca2931, Dca43769, Dca49905, Dca40823, Dca44600, Dca26731, Dca31876, Dca30625, Dca57886, Dca33431, Dca31041, Dca53790,
Dca44012, Dca14891, Dca5679, Dca28445, Dca25678, Dca2588, Dca35977, Dca10732, Dca62494, Dca1281, Dca15497, Dca35873, Dca56876, Dca60939, Dca44503, Dca32646, Dca8852, Dca20247, Dca41726, Dca22228, Dca49108, Dca52039, Dca49182, Dca60465, Dca37186,
Dca31276, Dca49837, Dca21873, Dca9684, Dca5623, Dca53503, Dca1509, Dca31685, Dca7433, Dca54654, Dca43713, Dca9344, Dca23740, Dca42782, Dca60373, Dca21237, Dca9675, Dca17578, Dca46632, Dca45804, Dca3309, Dca33388, Dca19748, Dca27814, Dca2459,
Dca8156, Dca52843, Dca20648, Dca58066, Dca36458, Dca24682, Dca41050, Dca4878, Dca19502, Dca43619, Dca6627, Dca16874, Dca17884, Dca45542, Dca25724, Dca15840, Dca3806, Dca39060, Dca29709, Dca49968, Dca33640, Dca49709, Dca55918, Dca41903, Dca33727,
Dca41990, Dca18433, Dca26802, Dca52020, Dca38147, Dca43095, Dca39845, Dca45266, Dca16491, Dca6570, Dca32130, Dca7008, Dca25922, Dca59616, Dca56149, Dca50240, Dca1440, Dca31014, Dca1599, Dca62491, Dca23194, Dca61141, Dca22743, Dca4811, Dca11693,
Dca59131, Dca23381, Dca30688, Dca59202, Dca25920, Dca52614, Dca58715, Dca48801, Dca7840, Dca53310, Dca43954, Dca42053, Dca61590, Dca30962, Dca55417, Dca57610, Dca15631, Dca41947, Dca35742, Dca55884, Dca12357, Dca11984, Dca40589, Dca55536, Dca45960,
Dca39682, Dca51003, Dca48854, Dca9340, Dca49534, Dca28380, Dca34692, Dca42083, Dca53985, Dca7387, Dca10183, Dca56407, Dca38749, Dca19691, Dca27821, Dca52950, Dca50644, Dca44026, Dca10773, Dca31846, Dca41902, Dca50464, Dca6915, Dca43167, Dca23035,
Dca4773, Dca47050, Dca50814, Dca54810, Dca55937, Dca48427, Dca42709, Dca42553, Dca19418, Dca10647, Dca40334, Dca19699, Dca46147, Dca32409, Dca52271, Dca55593, Dca55155, Dca49233, Dca62319, Dca31292, Dca52646, Dca26935, Dca30155, Dca28029, Dca45010,
Dca35817, Dca14041, Dca2924, Dca5914, Dca17983, Dca11592, Dca26323, Dca56727, Dca14941, Dca35437, Dca48561, Dca14206, Dca40703, Dca50996, Dca24583, Dca20194, Dca16566, Dca2354, Dca43965, Dca61308, Dca18151, Dca6948, Dca43695, Dca6957, Dca32538,
Dca19224, Dca52488, Dca39128, Dca11397, Dca44983, Dca27584, Dca50035, Dca36982, Dca58418, Dca51110, Dca13508, Dca57550, Dca11577, Dca55694, Dca30025, Dca44839, Dca53852, Dca54629, Dca34622, Dca55045, Dca12003, Dca34427, Dca5522, Dca41200, Dca37679,
Dca42697, Dca26306, Dca35941, Dca43981, Dca7698, Dca18612, Dca7480, Dca28159, Dca48017, Dca46260, Dca13350, Dca8344, Dca29712, Dca9565, Dca23851, Dca54253, Dca12322, Dca33666, Dca59623, Dca9541, Dca38756, Dca37410, Dca33921, Dca49187, Dca25132,
Dca4942, Dca20048, Dca20903, Dca2316, Dca59087, Dca2978, Dca28368, Dca409, Dca37092, Dca26640, Dca28227, Dca30902, Dca38801, Dca42078, Dca18526, Dca3810, Dca32272, Dca27285, Dca3813, Dca31823, Dca57072, Dca2764, Dca26156, Dca60570, Dca18380,
Dca10889, Dca8406, Dca5984, Dca34148, Dca12423, Dca16453, Dca23575, Dca23182, Dca1676, Dca12415, Dca38033, Dca6111, Dca60500, Dca51950, Dca23097, Dca48668, Dca22843, Dca39037, Dca41033, Dca32788, Dca22194, Dca23518, Dca51050, Dca62401, Dca1544,
Dca31760, Dca54501, Dca31582, Dca2024, Dca59491, Dca29896, Dca27443, Dca3666, Dca59684, Dca35014, Dca60386, Dca37317, Dca38073, Dca19236, Dca24015, Dca39168, Dca31723, Dca37083, Dca44982, Dca14696, Dca58154, Dca52714, Dca60975, Dca3554, Dca28616,
Dca61163, Dca31530, Dca37139, Dca60789, Dca37081, Dca49390, Dca21074, Dca29946, Dca43041, Dca13857, Dca41541, Dca25959, Dca16070, Dca34639, Dca55602, Dca36498, Dca44948, Dca446, Dca22806, Dca4499, Dca6449, Dca26059, Dca34089, Dca53021, Dca49748,
Dca62443, Dca21523, Dca29176, Dca20934, Dca36515, Dca4703, Dca55153, Dca5960, Dca30826, Dca42791, Dca33540, Dca24238, Dca56268, Dca49024, Dca23036, Dca40273, Dca15641, Dca11486, Dca13580, Dca28022, Dca61913, Dca48567, Dca57834, Dca34683, Dca30340,
Dca58923, Dca8748, Dca13116, Dca61956, Dca32667, Dca62293, Dca44267, Dca28648, Dca31507, Dca51526, Dca4354, Dca44154, Dca51176, Dca28639, Dca49786, Dca20260, Dca29206, Dca18238, Dca45520, Dca36862, Dca5572, Dca14510, Dca59162, Dca12192, Dca51607,
Dca34942, Dca2911, Dca34935, Dca37231, Dca584, Dca31665, Dca6055, Dca5422, Dca15252, Dca44681, Dca449, Dca32701, Dca41134, Dca60931, Dca48407, Dca23577, Dca40905, Dca19725, Dca52261, Dca40453, Dca41295, Dca4670, Dca44133, Dca35296, Dca26893,
Dca22383, Dca45188, Dca60247, Dca61671, Dca37301, Dca8686, Dca40751, Dca6794, Dca61973, Dca36513, Dca4008, Dca13273, Dca4620, Dca28367, Dca62031, Dca27324, Dca35181, Dca1374, Dca24908, Dca61497, Dca33121, Dca11209, Dca33029, Dca42191, Dca29708,
Dca61823, Dca40072, Dca17064, Dca55423, Dca60080, Dca29330, Dca61307, Dca13866, Dca44836, Dca34870, Dca10389, Dca40452, Dca35194, Dca42815, Dca2494, Dca43799, Dca6958, Dca42590, Dca31693, Dca9750, Dca35786, Dca52911, Dca59214, Dca37205, Dca8745,
Dca42777, Dca2979, Dca32427, Dca19031, Dca42752, Dca30020, Dca62231, Dca17208, Dca29329, Dca5314, Dca12721, Dca32976, Dca38988, Dca34875, Dca16669, Dca6419, Dca47355, Dca51434, Dca44826, Dca31435, Dca57442, Dca35247, Dca61894, Dca25438, Dca39890,
Dca54329, Dca20590, Dca38460, Dca48440, Dca26291, Dca53065, Dca9882, Dca5999, Dca61908, Dca214, Dca46330, Dca42961, Dca62151, Dca3453, Dca30864, Dca30475, Dca18332, Dca46370, Dca12004, Dca58706, Dca26099, Dca51830, Dca60264, Dca31391, Dca60274,
Dca32770, Dca45527, Dca11343, Dca51021, Dca21828, Dca12884, Dca31274, Dca44560, Dca43213, Dca13522, Dca38754, Dca8025, Dca41686, Dca42028, Dca10271, Dca47319, Dca17726, Dca29777, Dca56089, Dca19467, Dca6492, Dca13805, Dca44787, Dca38706, Dca59768,
Dca5764, Dca48021, Dca15161, Dca7362, Dca17331, Dca32857, Dca40760, Dca61458, Dca62088, Dca8604, Dca11637, Dca29187, Dca16248, Dca29339, Dca46704, Dca25197, Dca1846, Dca42656, Dca33102, Dca28160, Dca18794, Dca31422, Dca48446, Dca12866, Dca8970
